Pyridoxine 5'-phosphate biosynthesis in Darwinula stevensoni

Class: Cofactor biosynthesis. Proteins placed by automatic annotation (unreviewed entries).

Sub-pathway: pyridoxine 5'-phosphate from D-erythrose 4-phosphate
Step 3 of 5: phosphoserine transaminase (EC 2.6.1.52). Genes: DSTB1V02_LOCUS1758 (A0A7R8X137)
  O-phospho-L-serine + 2-oxoglutarate = 3-phosphooxypyruvate + L-glutamate [RHEA:14329]
  4-(phosphooxy)-L-threonine + 2-oxoglutarate = (R)-3-hydroxy-2-oxo-4-phosphooxybutanoate + L-glutamate [RHEA:16573]
